# Biotin metabolism - Pseudomonas amygdali
KEGG pathway pamg00780
Organism: Pseudomonas amygdali (Prokaryotes > Bacteria > other Gammaproteobacteria > Pseudomonas)
Projected from a reference pathway through KEGG orthologs, so not all of it need apply to this organism.
Class: Metabolism > Metabolism of cofactors and vitamins

Biotin (vitamin H or vitamin B7) is the essential cofactor of biotin-dependent carboxylases, such as pyruvate carboxylase and acetyl-CoA carboxylase. Mammals cannot synthesize biotin, while in bacteria, fungi, and plants it is synthesized from pimelate thioester through different pathways. In E. coli and many organisms, pimelate thioester is derived from malonyl-ACP. The pathway starts with the methylation to malonyl-ACP methyl ester, followed by the fatty acid chain elongation cycle to form pimeloyl-ACP methyl ester, which is then demethylated to form pimeloyl-ACP. Pimeloyl-ACP is converted to biotin through the final four steps in the biotin bicyclic ring assembly, which are conserved among biotin-producing organisms. In B. subtilis, biotin is derived from pimeloyl-ACP formed by oxidative cleavage of long-chain acyl-ACPs. Some bacteria synthesize biotin from pimeloyl-CoA derived from pimelate. Biotin is covalently attached to biotin-dependent carboxylase by biotin protein ligase, also known as holocarboxylase synthase in mammals, to form an active holocarboxylase. After degradation of the biotinylated carboxylase into biocytin, it is further degraded by biotinidase to release free biotin, which is recycled in holocarboxylase synthesis. Biotin is catabolized by beta-oxidation of the valeric acid side chain or oxidation of sulfur in the heterocyclic ring.

Pimeloyl-ACP biosynthesis, BioC-BioH pathway, malonyl-ACP => pimeloyl-ACP (module M00572, complete in this genome)
Step 1: Malonyl-[acyl-carrier protein] => Malonyl-[acp] methyl ester. S-Adenosyl-L-methionine + Malonyl-[acyl-carrier protein] <=> S-Adenosyl-L-homocysteine + Malonyl-[acp] methyl ester (R09543, EC 2.1.1.197). Catalysed by malonyl-CoA O-methyltransferase: bioC (BKM19_027185).
Step 2: Malonyl-[acp] methyl ester => 3-Ketoglutaryl-[acp] methyl ester. Malonyl-[acp] methyl ester + Malonyl-[acyl-carrier protein] <=> 3-Ketoglutaryl-[acp] methyl ester + CO2 + Acyl-carrier protein (R10115, EC 2.3.1.179, 2.3.1.41). Catalysed by 3-oxoacyl-[acyl-carrier-protein] synthase I: BKM19_012715, BKM19_003695; 3-oxoacyl-[acyl-carrier-protein] synthase II: BKM19_003680, fabF (BKM19_010730), BKM19_030810.
Step 3: 3-Ketoglutaryl-[acp] methyl ester => 3-Hydroxyglutaryl-[acp] methyl ester. 3-Ketoglutaryl-[acp] methyl ester + NADPH + H+ <=> 3-Hydroxyglutaryl-[acp] methyl ester + NADP+ (R10116, EC 1.1.1.100). Catalysed by 3-oxoacyl-[acyl-carrier protein] reductase: BKM19_004890, BKM19_024045, BKM19_003685, fabG (BKM19_010720), BKM19_023305.
Step 4: 3-Hydroxyglutaryl-[acp] methyl ester => Enoylglutaryl-[acp] methyl ester. 3-Hydroxyglutaryl-[acp] methyl ester <=> Enoylglutaryl-[acp] methyl ester + H2O (R10117, EC 4.2.1.59). Catalysed by 3-hydroxyacyl-[acyl-carrier-protein] dehydratase: fabZ (BKM19_009735).
Step 5: Enoylglutaryl-[acp] methyl ester => Glutaryl-[acp] methyl ester. Enoylglutaryl-[acp] methyl ester + NADPH + H+ <=> Glutaryl-[acp] methyl ester + NADP+ (R10118, EC 1.3.1.10). Catalysed by enoyl-[acyl-carrier protein] reductase I: BKM19_011020.
Step 6: Glutaryl-[acp] methyl ester => 3-Ketopimeloyl-[acp] methyl ester. Glutaryl-[acp] methyl ester + Malonyl-[acyl-carrier protein] <=> 3-Ketopimeloyl-[acp] methyl ester + CO2 + Acyl-carrier protein (R10119, EC 2.3.1.179, 2.3.1.41). Catalysed by 3-oxoacyl-[acyl-carrier-protein] synthase I: BKM19_012715, BKM19_003695; 3-oxoacyl-[acyl-carrier-protein] synthase II: BKM19_003680, fabF, BKM19_030810.
Step 7: 3-Ketopimeloyl-[acp] methyl ester => 3-Hydroxypimeloyl-[acp] methyl ester. 3-Ketopimeloyl-[acp] methyl ester + NADPH + H+ <=> 3-Hydroxypimeloyl-[acp] methyl ester + NADP+ (R10120, EC 1.1.1.100). Catalysed by 3-oxoacyl-[acyl-carrier protein] reductase: BKM19_004890, BKM19_024045, BKM19_003685, fabG, BKM19_023305.
Step 8: 3-Hydroxypimeloyl-[acp] methyl ester => Enoylpimeloyl-[acp] methyl ester. 3-Hydroxypimeloyl-[acp] methyl ester <=> Enoylpimeloyl-[acp] methyl ester + H2O (R10121, EC 4.2.1.59). Catalysed by 3-hydroxyacyl-[acyl-carrier-protein] dehydratase: fabZ.
Step 9: Enoylpimeloyl-[acp] methyl ester => Pimeloyl-[acyl-carrier protein] methyl ester. Enoylpimeloyl-[acp] methyl ester + NADPH + H+ <=> Pimeloyl-[acyl-carrier protein] methyl ester + NADP+ (R10122, EC 1.3.1.10). Catalysed by enoyl-[acyl-carrier protein] reductase I: BKM19_011020.
Step 10: Pimeloyl-[acyl-carrier protein] methyl ester => Pimeloyl-[acyl-carrier protein]. Pimeloyl-[acyl-carrier protein] methyl ester + H2O <=> Pimeloyl-[acyl-carrier protein] + Methanol (R09725, EC 3.1.1.85). Catalysed by pimeloyl-[acyl-carrier protein] methyl ester esterase: BKM19_027190.

Biotin biosynthesis, pimeloyl-ACP/CoA => biotin (module M00123, complete in this genome)
Step 1: Pimeloyl-[acyl-carrier protein] => 8-Amino-7-oxononanoate. Pimeloyl-[acyl-carrier protein] + L-Alanine <=> 8-Amino-7-oxononanoate + Acyl-carrier protein + CO2 (R10124, EC 2.3.1.47). Catalysed by 8-amino-7-oxononanoate synthase: bioF (BKM19_027195).
Step 2: New starting compound: Pimeloyl-CoA => 8-Amino-7-oxononanoate. Pimeloyl-CoA + L-Alanine <=> 8-Amino-7-oxononanoate + CoA + CO2 (R03210, EC 2.3.1.47). Catalysed by 8-amino-7-oxononanoate synthase: bioF.
Step 3: 8-Amino-7-oxononanoate => 7,8-Diaminononanoate. S-Adenosyl-L-methionine + 8-Amino-7-oxononanoate <=> S-Adenosyl-4-methylthio-2-oxobutanoate + 7,8-Diaminononanoate (R03231, EC 2.6.1.62). Catalysed by adenosylmethionine---8-amino-7-oxononanoate aminotransferase: BKM19_003845.
Step 4: 7,8-Diaminononanoate => Dethiobiotin. ATP + 7,8-Diaminononanoate + CO2 <=> ADP + Orthophosphate + Dethiobiotin (R03182, EC 6.3.3.3). Catalysed by dethiobiotin synthetase: bioD (BKM19_027180).
Step 5: Dethiobiotin => Biotin. Dethiobiotin + Sulfur donor + 2 S-Adenosyl-L-methionine + 2 e- + 2 H+ <=> Biotin + 2 L-Methionine + 2 5'-Deoxyadenosine (R01078, EC 2.8.1.6). Catalysed by biotin synthase: bioB (BKM19_027200).

Further reactions
8-Amino-7-(carboxyamino)nonanoate => Dethiobiotin. 8-Amino-7-(carboxyamino)nonanoate + ATP <=> Dethiobiotin + ADP + Orthophosphate (R12934, EC 6.3.3.3). Catalysed by dethiobiotin synthetase: bioD.
Biotin => Biotinyl-5'-AMP. ATP + Biotin <=> Diphosphate + Biotinyl-5'-AMP (R01074, EC 6.3.4.15). Catalysed by BirA family transcriptional regulator, biotin operon repressor / biotin---[acetyl-CoA-carboxylase] ligase: BKM19_026570.
Biotinyl-5'-AMP => Holo-[carboxylase]. Biotinyl-5'-AMP + Apo-[carboxylase] <=> AMP + Holo-[carboxylase] (R05145, EC 6.3.4.15). Catalysed by BirA family transcriptional regulator, biotin operon repressor / biotin---[acetyl-CoA-carboxylase] ligase: BKM19_026570.

Modules complete in this genome
Biotin biosynthesis, pimeloyl-ACP/CoA => biotin (M00123)
Pimeloyl-ACP biosynthesis, BioC-BioH pathway, malonyl-ACP => pimeloyl-ACP (M00572)
